Central Metabolism in Nocardia speluncae NBRC 108251
Subsystem of EMBL GEMs Nocardia speluncae NBRC 108251, a genome-scale metabolic model of Nocardia speluncae NBRC 108251. It holds 6 reactions and 7 genes.
The model file names no subsystems; reactions are grouped by the subsystem or pathway that their identifiers have in BiGG, VMH, KEGG or MetaCyc, so a group may be only a fragment of its pathway.

reaction | equation | compartment | EC | gene rule | PMID
GHBDHy: Gamma-hydroxybutyrate dehydrogenase (NADPH) | H+ + Nicotinamide adenine dinucleotide phosphate - reduced + Succinic semialdehyde ⇌ Gamma-hydroxybutyrate + Nicotinamide adenine dinucleotide phosphate | cytosol | 1.1.1.-, 1.1.1. | WP_068040936.1 | -
OCOAT3r: 3-oxoacid CoA-transferase (Succinyl-CoA: 4-hydroxybutanoate) | Gamma-hydroxybutyrate + Succinyl-CoA ⇌ Succinate + 4-Hydroxybutanoyl-CoA | cytosol | - | WP_068047599.1 | -
IBTMr: Isobutyryl-CoA mutase | Butanoyl-CoA ⇌ Isobutyryl-CoA | cytosol | 5.4.99.13 | WP_068047347.1 and WP_068047348.1 | -
OCOAT1: 3-oxoacid CoA-transferase (Succinyl-CoA: acetoacetate) | Acetoacetate + Succinyl-CoA → Acetoacetyl-CoA + Succinate | cytosol | 2.8.3.5 | WP_068047599.1 or (WP_068043689.1 and WP_068043691.1) | -
PPDK: Pyruvate,phosphate dikinase. | ATP + Phosphate + Pyruvate → AMP + H+ + Phosphoenolpyruvate + Diphosphate | cytosol | 2.7.9.1 | WP_084471601.1 | -
VACOAI: Vinylacetyl-CoA Delta-isomerase | Vinylacetyl-CoA ⇌ Crotonoyl-CoA | cytosol | 5.3.3.3 | - | -

Genes: WP_068040936.1, WP_068047347.1, WP_068047348.1, WP_068047599.1, WP_068043689.1, WP_068043691.1, WP_084471601.1